Organism: Quercus lobata
Source: ValleyoakCyc enzyme list, placed on PMN pathways by enzyme name (computationally predicted pathway/genome database)

Steps:
1. a stearoyl-[acp] + 2 reduced ferredoxin [iron-sulfur] cluster + dioxygen + 2 H+ => an oleoyl-[acp] + 2 oxidized ferredoxin [iron-sulfur] cluster + 2 H2O (EC 1.14.19.2)
   enzyme: stearoyl-[acyl-carrier-protein] 9-desaturase, encoded by QL02P025336, QL10P016624, QL10P029761, QL10P056066, QL10P056089, QL10P056167, QL10P056189, QL10P056203, QL10P056259, QL02P083604
2. an oleoyl-[acp] + H2O => a soluble [acyl-carrier protein] + oleate + H+ (EC 3.1.2.14)
   enzyme: Oleoyl-[acyl-carrier-protein] hydrolase, encoded by QL04P037034, QL05P025399, QL01P003068, QL10P002370, QL02P086318
3. oleate + coenzyme A + ATP => oleoyl-CoA + AMP + diphosphate (EC 6.2.1.3)
   enzyme: acyl-CoA synthetase, encoded by QL04P067622, QL06P003245, QL09P034905, QL09P044231, QL02P030738, QL11P039566, QL03P007090, QL12P018895

Genes (23): FTM1, QL10P016624, QL10P029761, QL10P056066, QL10P056089, QL10P056167, QL10P056189, QL10P056203, QL10P056259, QL02P083604, QL04P037034, QL05P025399, QL01P003068, QL10P002370, FATB, LACS8, QL06P003245, LACS9, QL09P044231, LACS3, LACS2, LACS7, QL12P018895

The pathway described above is: oleate biosynthesis I (plants)

Identifier: PWY-5147
Synonyms: stearoyl-ACP desaturation pathway
Pathway class: Oleate Biosynthesis
Part of: superpathway of fatty acid biosynthesis II (plant)
Linked pathways: a stearoyl-[acp] -> stearate biosynthesis II (bacteria and plants)
Evidence in the reference record: computational

Summary (from the reference record of this pathway):
In most plants, the primary products of the fatty acid biosynthesis pathway (fatty acid elongation -- saturated) are palmitoyl-ACP (16:0-ACP) and stearoyl-ACP (18:0-ACP) which give rise to the two commonly found saturated fatty acids palmitate (16:0) and stearate (18:0) respectively. In addition to saturated fatty acids, plants also produce a large amount of unsaturated fatty acids such as 16:1, 16:2, 16:3, 18:1, 18:2, and 18:3. Stearoyl-ACP desaturase (a delta9 desaturase) is ubiquitous to plants. It introduces the first double bond to stearoyl-ACP in generating oleoyl-ACP (18:1-ACP) which gives rise to oleate (18:1), the most common mono-unsaturated fatty acid. After free oleate and palmitate have been incorporated into lipids, additional double bounds are inserted to give rise to 16:1, 16:2, 16:3, 18:2, and 18:3 unsaturated fatty acids (glycolipid desaturation, phospholipid desaturation).
